Glycolysis in Streptomyces melanosporofaciens

Class: Carbohydrate degradation. Proteins placed by automatic annotation (unreviewed entries).

Sub-pathway: D-glyceraldehyde 3-phosphate and glycerone phosphate from D-glucose
Step 2 of 4: glucose-6-phosphate isomerase (EC 5.3.1.9). Genes: pgi (SAMN04490356_1358, A0A1H4LJ67), SAMN04490356_8115 (A0A1H5A0Y2)
  alpha-D-glucose 6-phosphate = beta-D-fructose 6-phosphate [RHEA:11816]
Step 3 of 4: diphosphate--fructose-6-phosphate 1-phosphotransferase (EC 2.7.1.90). Genes: pfp (SAMN04490356_1538, A0A1H4LX14), pfp (SAMN04490356_3259, A0A1H4QJH5)
  beta-D-fructose 6-phosphate + diphosphate = beta-D-fructose 1,6-bisphosphate + phosphate + H(+) [RHEA:13613]
Step 3 of 4: 6-phosphofructokinase (EC 2.7.1.11). Genes: pfkA (SAMN04490356_4859, A0A1H4U0Q4), pfkA (SAMN04490356_6615, A0A1H4XDH4)
  beta-D-fructose 6-phosphate + ATP = beta-D-fructose 1,6-bisphosphate + ADP + H(+) [RHEA:16109]
Step 4 of 4: fructose-bisphosphate aldolase (EC 4.1.2.13). Genes: SAMN04490356_3669 (A0A1H4RH87)
  beta-D-fructose 1,6-bisphosphate = D-glyceraldehyde 3-phosphate + dihydroxyacetone phosphate [RHEA:14729]

Sub-pathway: D-glyceraldehyde 3-phosphate from glycerone phosphate
Step 1 of 1: triose-phosphate isomerase (EC 5.3.1.1). Genes: tpiA (SAMN04490356_1362, A0A1H4LKM5)
  D-glyceraldehyde 3-phosphate = dihydroxyacetone phosphate [RHEA:18585]

Sub-pathway: pyruvate from D-glyceraldehyde 3-phosphate
Step 2 of 5: phosphoglycerate kinase (EC 2.7.2.3). Genes: pgk (SAMN04490356_1363, A0A1H4LJG0)
  (2R)-3-phosphoglycerate + ATP = (2R)-3-phospho-glyceroyl phosphate + ADP [RHEA:14801]
Step 3 of 5: phosphoglycerate mutase (2,3-diphosphoglycerate-dependent) (EC 5.4.2.11); phosphoglycerate mutase (2,3-diphosphoglycerate-independent) (EC 5.4.2.12). Genes: gpmA (SAMN04490356_3039, A0A1H4Q2P0), gpmA (SAMN04490356_7660, A0A1H4Z8K3)
  (2R)-2-phosphoglycerate = (2R)-3-phosphoglycerate [RHEA:15901]
Step 4 of 5: phosphopyruvate hydratase (EC 4.2.1.11). Genes: eno (SAMN04490356_2692, A0A1H4PBU3)
  (2R)-2-phosphoglycerate = phosphoenolpyruvate + H2O [RHEA:10164]
Step 5 of 5: pyruvate kinase (EC 2.7.1.40). Genes: SAMN04490356_1417 (A0A1H4LND0), SAMN04490356_4856 (A0A1H4U0F5)
  pyruvate + ATP = phosphoenolpyruvate + ADP + H(+) [RHEA:18157]
